A KEGG organism pathway
Organism: Candidatus Nitrosopelagicus brevis (Prokaryotes > Archaea > Nitrososphaerota > Nitrosopelagicus)
The steps and any description are KEGG's general ones. This genome's genes are matched to them by orthology.

Reaction sequence 1 (genes listed for only part of it)
1) Pyruvate => (R)-2-Methylmalate. Reaction R07399. No gene is listed for this step.
2) (R)-2-Methylmalate <=> 2-Methylmaleate. (R)-2-Methylmalate <=> 2-Methylmaleate + H2O (R03896, EC 4.2.1.35). Catalysed by 3-isopropylmalate/(R)-2-methylmalate dehydratase large subunit: T478_0395, leuC (T478_0397); 3-isopropylmalate/(R)-2-methylmalate dehydratase small subunit: T478_0396, leuD (T478_0398).
3) 2-Methylmaleate <=> D-erythro-3-Methylmalate. 2-Methylmaleate + H2O <=> D-erythro-3-Methylmalate (R03898, EC 4.2.1.35). Catalysed by 3-isopropylmalate/(R)-2-methylmalate dehydratase large subunit: T478_0395, leuC; 3-isopropylmalate/(R)-2-methylmalate dehydratase small subunit: T478_0396, leuD.
4) D-erythro-3-Methylmalate <=> 2-Oxobutanoate. 2-Oxobutanoate + CO2 + NADH + H+ <=> D-erythro-3-Methylmalate + NAD+ (R00994, EC 1.1.1.85). Catalysed by 3-isopropylmalate dehydrogenase: T478_0885.

Further reactions
Pyruvate => (S)-2-Acetolactate. (S)-2-Acetolactate + CO2 <=> 2 Pyruvate (R00226, EC 2.2.1.6). Catalysed by acetolactate synthase I/II/III large subunit: ilvB (T478_0888); acetolactate synthase I/III small subunit: ilvN (T478_0887).
Itaconate <=> Itaconyl-CoA. ATP + Itaconate + CoA <=> ADP + Orthophosphate + Itaconyl-CoA (R02404, EC 6.2.1.5). Catalysed by succinyl-CoA synthetase alpha subunit: T478_0927; succinyl-CoA synthetase beta subunit: sucC (T478_0926).

This pathway is C5-Branched dibasic acid metabolism - Candidatus Nitrosopelagicus brevis.
KEGG pathway nbv00660
Class: Metabolism > Carbohydrate metabolism
